A KEGG organism pathway
Organism: Ruegeria conchae (Prokaryotes > Bacteria > Alphaproteobacteria > Ruegeria)
Derived from the reference map by orthology, which does not show that the pathway is active here.

Reactions:
- Naphthalene => cis-1,2-Dihydronaphthalene-1,2-diol. Naphthalene + Oxygen + NADH + H+ <=> cis-1,2-Dihydronaphthalene-1,2-diol + NAD+ (R02968, EC 1.14.12.12). Catalysed by naphthalene 1,2-dioxygenase ferredoxin component: K3740_22565.
- Salicylate => 2,5-Dihydroxybenzoate. Salicylate + NADH + Oxygen + H+ <=> 2,5-Dihydroxybenzoate + NAD+ + H2O (R07709, EC 1.14.13.172). Catalysed by naphthalene 1,2-dioxygenase ferredoxin component: K3740_22565.
- Salicylate => 2,5-Dihydroxybenzoate. Salicylate + NADPH + Oxygen + H+ <=> 2,5-Dihydroxybenzoate + NADP+ + H2O (R07710, EC 1.14.13.172). Catalysed by naphthalene 1,2-dioxygenase ferredoxin component: K3740_22565.
- 1-Methylnaphthalene => cis-1,2-Dihydroxy-1,2-dihydro-8-methylnaphthalene. 1-Methylnaphthalene + Oxygen + NADH + H+ <=> cis-1,2-Dihydroxy-1,2-dihydro-8-methylnaphthalene + NAD+ (R06909, EC 1.14.12.12). Catalysed by naphthalene 1,2-dioxygenase ferredoxin component: K3740_22565.
- 1-Hydroxymethylnaphthalene => 1-Naphthaldehyde. 1-Hydroxymethylnaphthalene + NAD+ <=> 1-Naphthaldehyde + NADH + H+ (R06917, EC 1.1.1.1). Catalysed by S-(hydroxymethyl)glutathione dehydrogenase / alcohol dehydrogenase: K3740_14615, K3740_17105.
- (2-Naphthyl)methanol => 2-Naphthaldehyde. (2-Naphthyl)methanol + NAD+ <=> 2-Naphthaldehyde + NADH + H+ (R06927, EC 1.1.1.1). Catalysed by S-(hydroxymethyl)glutathione dehydrogenase / alcohol dehydrogenase: K3740_14615, K3740_17105.
- (2-Naphthyl)methanol => cis-1,2-Dihydroxy-1,2-dihydro-7-hydroxymethylnaphthalene. (2-Naphthyl)methanol + Oxygen + NADH + H+ <=> cis-1,2-Dihydroxy-1,2-dihydro-7-hydroxymethylnaphthalene + NAD+ (R06930, EC 1.14.12.12). Catalysed by naphthalene 1,2-dioxygenase ferredoxin component: K3740_22565.
- 2-Methylnaphthalene => cis-1,2-Dihydroxy-1,2-dihydro-7-methylnaphthalene. 2-Methylnaphthalene + Oxygen + NADH + H+ <=> cis-1,2-Dihydroxy-1,2-dihydro-7-methylnaphthalene + NAD+ (R06937, EC 1.14.12.12). Catalysed by naphthalene 1,2-dioxygenase ferredoxin component: K3740_22565.

This pathway is Naphthalene degradation - Ruegeria conchae.
KEGG pathway rcon00626
Class: Metabolism > Xenobiotics biodegradation and metabolism
